Organism: Oryza alta
Source: MapMan bin assignment (PLAZA 5.0)

E2 ubiquitin-conjugating protein (4):
GWHGAZTO085060, GWHGAZTO041438, GWHGAZTO053088, GWHGAZTO036127

E3 ubiquitin ligase (4):
GWHGAZTO025771, GWHGAZTO075711, GWHGAZTO081159, GWHGAZTO093015

MapMan bin: Nutrient uptake > phosphorus assimilation > phosphate homeostasis
Identifier: 25.3.3
Parent bin: Nutrient uptake > phosphorus assimilation
Child terms with annotated genes: Nutrient uptake > phosphorus assimilation > phosphate homeostasis > E2 ubiquitin-conjugating protein (PHO2) (4); Nutrient uptake > phosphorus assimilation > phosphate homeostasis > E3 ubiquitin ligase (NLA) (4)
